Phosphatidylinositol signaling pathway in Bos indicus x Bos taurus

Class: Signal transduction. Proteins placed by automatic annotation (unreviewed entries).

Member. Genes: INPP4B (A0A4W2CGS2)
  1D-myo-inositol 3,4-bisphosphate + H2O = 1D-myo-inositol 3-phosphate + phosphate [RHEA:43388]
Member. Genes: INPP4A (A0A4W2CWF9)
  1D-myo-inositol 3,4-bisphosphate + H2O = 1D-myo-inositol 3-phosphate + phosphate [RHEA:43388]
  1D-myo-inositol 1,3,4-trisphosphate + H2O = 1D-myo-inositol 1,3-bisphosphate + phosphate [RHEA:43392]
Member. Genes: INPP4A (A0A4W2EME7)
  1D-myo-inositol 1,3,4-trisphosphate + H2O = 1D-myo-inositol 1,3-bisphosphate + phosphate [RHEA:43392]
  1D-myo-inositol 3,4-bisphosphate + H2O = 1D-myo-inositol 3-phosphate + phosphate [RHEA:43388]
